Organism: Rattus norvegicus (translated from human by orthology)

Regulation collected from pathway and interaction resources:
- A0A8I5ZMQ8 regulates transcription of [this gene product] [PAZAR, ReMap, DoRothEA confidence B; PMID 20219941]
- A6JNT8 regulates transcription of [this gene product] [PAZAR; PMID 19505939]
- Binding partners, no direction known: Acap2 [HINT, IntAct; PMID 33961781, 35271311]; Eif6 [HPRD, SPIKE; PMID 16169070]; Slc35g2 [HPRD, SPIKE; PMID 16169070, 17145710]

Target: Acap3
Identifier: A0A8I6A5L6